A KEGG organism pathway
Organism: Geobacillus thermodenitrificans (Prokaryotes > Bacteria > Bacilli > Geobacillus)
Genes are placed on KEGG's reference pathway by orthology. The organism may not use every step.

[Genes]
  GTNG_3079: Glycosyl transferase group 4 family protein [K02851; EC 2.7.8.33, 2.7.8.35]

The pathway described above: O-Antigen repeat unit biosynthesis - Geobacillus thermodenitrificans
KEGG pathway gtn00542
Class: Metabolism > Glycan biosynthesis and metabolism
